AGORA2 Enterobacter ludwigii UW5: Urea cycle
Organism: Enterobacter ludwigii UW5
7 reactions and 8 genes.

1. N-acetylglutamate synthase, EC 2.3.1.1
   Acetyl-CoA + L-glutamate → N-acetyl-L-glutamate(2-) + CoA + H+  (cytosol)
   Genes: Enterobacter_ludwigii_UW5__.RAST.CDS.4132

2. Acetylornithine deacetylase, reversible, EC 3.5.1.14, 3.5.1.16
   N(2)-acetyl-L-ornithine + H2O ⇌ Acetate + Ornithine  (cytosol)
   Genes: Enterobacter_ludwigii_UW5__.RAST.CDS.281

3. ornithine carbamoyltransferase, EC 2.1.3.3
   Carbamoyl phosphate + Ornithine ⇌ L-citrulline + H+ + phosphate  (cytosol)
   Genes: Enterobacter_ludwigii_UW5__.RAST.CDS.876 or Enterobacter_ludwigii_UW5__.RAST.CDS.885

4. Ornithine Decarboxylase, EC 4.1.1.17
   H+ + Ornithine → CO2 + Putrescine  (cytosol)
   Genes: Enterobacter_ludwigii_UW5__.RAST.CDS.1700 or Enterobacter_ludwigii_UW5__.RAST.CDS.4303

5. Spermidine Synthase, EC 2.5.1.16
   S-Adenosylmethioninamine + Putrescine → 5-Methylthioadenosine + H+ + Spermidine  (cytosol)
   Genes: Enterobacter_ludwigii_UW5__.RAST.CDS.1139

6. N-acetyl-g-glutamyl-phosphate reductase, EC 1.2.1.38
   2-acetamido-5-oxopentanoate + NADP+ + phosphate ⇌ N-acetyl-L-gamma-glutamyl phosphate(3-) + H+ + NADPH  (cytosol)
   Genes: Enterobacter_ludwigii_UW5__.RAST.CDS.280

7. L-Glutamate 5-Semialdehyde Dehydratase (Spontaneous)
   L-Glutamate 5-semialdehyde → 1-Pyrroline-5-carboxylate + H2O + H+  (cytosol)

Genes: Enterobacter_ludwigii_UW5__.RAST.CDS.4132, Enterobacter_ludwigii_UW5__.RAST.CDS.281, Enterobacter_ludwigii_UW5__.RAST.CDS.280, Enterobacter_ludwigii_UW5__.RAST.CDS.876, Enterobacter_ludwigii_UW5__.RAST.CDS.885, Enterobacter_ludwigii_UW5__.RAST.CDS.1700, Enterobacter_ludwigii_UW5__.RAST.CDS.4303, Enterobacter_ludwigii_UW5__.RAST.CDS.1139